Exopolysaccharide biosynthesis - Herbaspirillum sp. meg3
KEGG pathway hee00543
Organism: Herbaspirillum sp. meg3 (Prokaryotes > Bacteria > Betaproteobacteria > Herbaspirillum)
Derived from the reference map by orthology, which does not show that the pathway is active here.
Class: Metabolism > Glycan biosynthesis and metabolism

Extracellular polysaccharides or exopolysaccharides (EPS) are diverse macromolecules synthesized by microorganisms and secreted into the surrounding environment. Major parts of biofilms for bacterial communities are formed by exopolysaccharides, such as colonic acid, alginate, Psl polysaccharide, poly-N-acetyl-glucosamine and vibrio polysaccharide. Other examples of EPSs include amylovoran and stewartan in plant-pathogenic bacteria, as well as industrially used xanthan.

Genes:
* cysE (hmeg3_08975): serine O-acetyltransferase [K00640; EC 2.3.1.30]
* hmeg3_09525: serine acetyltransferase [K00640; EC 2.3.1.30]
* hmeg3_21240: hypothetical protein [K00640; EC 2.3.1.30]
